# Folate biosynthesis - Poecilia formosa (Amazon molly)
KEGG pathway pfor00790
Organism: Poecilia formosa (Amazon molly) (Eukaryotes > Animals > Fishes > other Teleostei)
Genes are placed on KEGG's reference pathway by orthology. The organism may not use every step.
Class: Metabolism > Metabolism of cofactors and vitamins

[Tetrahydrobiopterin biosynthesis, GTP => BH4 (module M00842, complete in this genome)]
Step 1: GTP => Formamidopyrimidine nucleoside triphosphate. GTP + H2O <=> Formamidopyrimidine nucleoside triphosphate (R00428, EC 3.5.4.16). Catalysed by GTP cyclohydrolase IA: gch1 (103142647), gch2 (103145127).
Step 2: Formamidopyrimidine nucleoside triphosphate => 2,5-Diaminopyrimidine nucleoside triphosphate. Formamidopyrimidine nucleoside triphosphate + H2O <=> 2,5-Diaminopyrimidine nucleoside triphosphate + Formate (R05046, EC 3.5.4.16). Catalysed by GTP cyclohydrolase IA: gch1, gch2.
Step 3: 2,5-Diaminopyrimidine nucleoside triphosphate <=> 2,5-Diamino-6-(5'-triphosphoryl-3',4'-trihydroxy-2'-oxopentyl)-amino-4-oxopyrimidine (R05048, EC 3.5.4.16). Catalysed by GTP cyclohydrolase IA: gch1, gch2.
Step 4: 2,5-Diamino-6-(5'-triphosphoryl-3',4'-trihydroxy-2'-oxopentyl)-amino-4-oxopyrimidine => 7,8-Dihydroneopterin 3'-triphosphate. 7,8-Dihydroneopterin 3'-triphosphate + H2O <=> 2,5-Diamino-6-(5'-triphosphoryl-3',4'-trihydroxy-2'-oxopentyl)-amino-4-oxopyrimidine (R04639, EC 3.5.4.16). Catalysed by GTP cyclohydrolase IA: gch1, gch2.
Step 5: 7,8-Dihydroneopterin 3'-triphosphate => 6-Pyruvoyltetrahydropterin. 7,8-Dihydroneopterin 3'-triphosphate <=> 6-Pyruvoyltetrahydropterin + Triphosphate (R04286, EC 4.2.3.12). Catalysed by 6-pyruvoyltetrahydropterin/6-carboxytetrahydropterin synthase: pts (103144452).
Step 6: 6-Pyruvoyltetrahydropterin => Tetrahydrobiopterin. Tetrahydrobiopterin + 2 NADP+ <=> 6-Pyruvoyltetrahydropterin + 2 NADPH + 2 H+ (R08208, EC 1.1.1.153). Catalysed by sepiapterin reductase: spra (103153956).

[Molybdenum cofactor biosynthesis, GTP => molybdenum cofactor (module M00880, complete in this genome)]
Step 1: GTP => (8S)-3',8-Cyclo-7,8-dihydroguanosine 5'-triphosphate. GTP + S-Adenosyl-L-methionine + Reduced acceptor <=> (8S)-3',8-Cyclo-7,8-dihydroguanosine 5'-triphosphate + 5'-Deoxyadenosine + L-Methionine + Acceptor (R09394, EC 4.1.99.22). Catalysed by GTP 3',8-cyclase / cyclic pyranopterin monophosphate synthase: mocs1 (103154024).
Step 2: (8S)-3',8-Cyclo-7,8-dihydroguanosine 5'-triphosphate => Precursor Z. (8S)-3',8-Cyclo-7,8-dihydroguanosine 5'-triphosphate + H2O <=> Precursor Z + Diphosphate (R11372, EC 4.6.1.17). Catalysed by GTP 3',8-cyclase / cyclic pyranopterin monophosphate synthase: mocs1.
Step 3: Precursor Z => Molybdopterin. Precursor Z + 2 Thiocarboxy-[sulfur-carrier protein] <=> Molybdopterin + 2 Sulfur-carrier protein (R09395, EC 2.8.1.12). Catalysed by molybdopterin synthase catalytic subunit: 103131069.
Step 4: Molybdopterin => Adenylated molybdopterin. ATP + Molybdopterin <=> Diphosphate + Adenylated molybdopterin (R09726, EC 2.7.7.75). Catalysed by gephyrin: gphnb (103133627), gphna (103154196).
Step 5: Adenylated molybdopterin => Molybdoenzyme molybdenum cofactor. Adenylated molybdopterin + Molybdate <=> Molybdoenzyme molybdenum cofactor + AMP + H2O (R09735, EC 2.10.1.1). Catalysed by gephyrin: gphnb, gphna.

[Tetrahydrofolate biosynthesis, GTP => THF (module M00126, partly present)]
Step 1: GTP => Formamidopyrimidine nucleoside triphosphate. Reaction R00428 (gch1, gch2), as in step 1 of module M00842.
Step 2: Formamidopyrimidine nucleoside triphosphate => 2,5-Diaminopyrimidine nucleoside triphosphate. Reaction R05046 (gch1, gch2), as in step 2 of module M00842.
Step 3: 2,5-Diaminopyrimidine nucleoside triphosphate => 2,5-Diamino-6-(5'-triphosphoryl-3',4'-trihydroxy-2'-oxopentyl)-amino-4-oxopyrimidine. Reaction R05048 (gch1, gch2), as in step 3 of module M00842.
Step 4: 2,5-Diamino-6-(5'-triphosphoryl-3',4'-trihydroxy-2'-oxopentyl)-amino-4-oxopyrimidine => 7,8-Dihydroneopterin 3'-triphosphate. Reaction R04639 (gch1, gch2), as in step 4 of module M00842.
Step 5: 7,8-Dihydroneopterin 3'-triphosphate => Dihydroneopterin phosphate. Reaction R04638. No gene is listed for this step.
Step 6: Dihydroneopterin phosphate => 7,8-Dihydroneopterin. Reaction R04621. No gene is listed for this step.
  Alternative to steps 5-6: 7,8-Dihydroneopterin 3'-triphosphate => 7,8-Dihydroneopterin. 7,8-Dihydroneopterin 3'-triphosphate + 3 H2O <=> 7,8-Dihydroneopterin + 3 Orthophosphate (R04620, EC 3.1.3.1). Catalysed by alkaline phosphatase: alpi.2 (103130182), alpi.1 (103130191), alpl (103134649), alp3 (103145243).
Step 7: 7,8-Dihydroneopterin => 6-(Hydroxymethyl)-7,8-dihydropterin. Reaction R03504. No gene is listed for this step.
Step 8: 6-(Hydroxymethyl)-7,8-dihydropterin => 6-Hydroxymethyl-7,8-dihydropterin diphosphate. Reaction R03503. No gene is listed for this step.
Step 9: From the product of step 7: 6-(Hydroxymethyl)-7,8-dihydropterin => Dihydropteroate. Reaction R03066. No gene is listed for this step.
Step 10: From the product of step 8: 6-Hydroxymethyl-7,8-dihydropterin diphosphate => Dihydropteroate. Reaction R03067. No gene is listed for this step.
Step 11: Dihydropteroate => Dihydrofolate. ATP + Dihydropteroate + L-Glutamate <=> ADP + Orthophosphate + Dihydrofolate (R02237, EC 6.3.2.17). Catalysed by folylpolyglutamate synthase: fpgs (103153947).
Step 12: Dihydrofolate <=> Tetrahydrofolate. Tetrahydrofolate + NAD+ <=> Dihydrofolate + NADH + H+ (R00936, EC 1.5.1.3). Catalysed by dihydrofolate reductase: 103144396, dhfr (103155682). Alternatively: Tetrahydrofolate + NADP+ <=> Dihydrofolate + NADPH + H+ (R00939, EC 1.5.1.3). Catalysed by dihydrofolate reductase: 103144396, dhfr.

[Further reactions]
  7,8-Dihydroneopterin 3'-triphosphate => 6-Carboxy-5,6,7,8-tetrahydropterin. 7,8-Dihydroneopterin 3'-triphosphate + H2O <=> 6-Carboxy-5,6,7,8-tetrahydropterin + Acetaldehyde + Triphosphate (R09959, EC 4.1.2.50). Catalysed by 6-pyruvoyltetrahydropterin/6-carboxytetrahydropterin synthase: pts.
  Dihydrofolate <=> Folate. Dihydrofolate + NAD+ <=> Folate + NADH + H+ (R02235, EC 1.5.1.3). Catalysed by dihydrofolate reductase: 103144396, dhfr.
  Folate => Tetrahydrofolate. Tetrahydrofolate + 2 NAD+ <=> Folate + 2 NADH + 2 H+ (R00937, EC 1.5.1.3). Catalysed by dihydrofolate reductase: 103144396, dhfr.
  Tetrahydrofolate <=> THF-L-glutamate. ATP + Tetrahydrofolate + L-Glutamate <=> ADP + Orthophosphate + THF-L-glutamate (R00942, EC 6.3.2.17). Catalysed by folylpolyglutamate synthase: fpgs.
  Folate => Tetrahydrofolate. Tetrahydrofolate + 2 NADP+ <=> Folate + 2 NADPH + 2 H+ (R00940, EC 1.5.1.3). Catalysed by dihydrofolate reductase: 103144396, dhfr.
  Dihydrofolate <=> Folate. Dihydrofolate + NADP+ <=> Folate + NADPH + H+ (R02236, EC 1.5.1.3). Catalysed by dihydrofolate reductase: 103144396, dhfr.
  6-Pyruvoyltetrahydropterin => 6-Lactoyl-5,6,7,8-tetrahydropterin. 6-Lactoyl-5,6,7,8-tetrahydropterin + NADP+ <=> 6-Pyruvoyltetrahydropterin + NADPH + H+ (R04285, EC 1.1.1.184, 1.1.1.21). Catalysed by aldehyde reductase: 103129496; carbonyl reductase 1: 103151904, 103151905.
  6-Lactoyl-5,6,7,8-tetrahydropterin => Tetrahydrobiopterin. Tetrahydrobiopterin + NADP+ <=> 6-Lactoyl-5,6,7,8-tetrahydropterin + NADPH + H+ (R01813, EC 1.1.1.153). Catalysed by sepiapterin reductase: spra.
  Tetrahydrobiopterin => 4a-Hydroxytetrahydrobiopterin. L-Phenylalanine + Tetrahydrobiopterin + Oxygen <=> L-Tyrosine + 4a-Hydroxytetrahydrobiopterin (R07211, EC 1.14.16.1). Catalysed by phenylalanine-4-hydroxylase: pah (103140263).
  4a-Hydroxytetrahydrobiopterin => Dihydrobiopterin. 4a-Hydroxytetrahydrobiopterin <=> Dihydrobiopterin + H2O (R04734, EC 4.2.1.96). Catalysed by 4a-hydroxytetrahydrobiopterin dehydratase: 103129816, pcbd1 (103148241).
  Dihydrobiopterin <=> Tetrahydrobiopterin. Dihydrobiopterin + NADH + H+ <=> Tetrahydrobiopterin + NAD+ (R01793, EC 1.5.1.34). Catalysed by dihydropteridine reductase: qdpra (103137322).
  Tetrahydrobiopterin => 4a-Hydroxytetrahydrobiopterin. L-Tyrosine + Tetrahydrobiopterin + Oxygen <=> 3,4-Dihydroxy-L-phenylalanine + 4a-Hydroxytetrahydrobiopterin (R07212, EC 1.14.16.2). Catalysed by tyrosine 3-monooxygenase: th2 (103140260), th (103144430).
  Tetrahydrobiopterin => 4a-Hydroxytetrahydrobiopterin. L-Tryptophan + Tetrahydrobiopterin + Oxygen <=> 5-Hydroxy-L-tryptophan + 4a-Hydroxytetrahydrobiopterin (R07213, EC 1.14.16.4). Catalysed by tryptophan 5-monooxygenase: 103130852, 103149204, tph1a (103156520).
  Dihydrobiopterin <=> Tetrahydrobiopterin. Dihydrobiopterin + NADPH + H+ <=> Tetrahydrobiopterin + NADP+ (R01794, EC 1.5.1.34). Catalysed by dihydropteridine reductase: qdpra.
  7,8-Dihydrobiopterin => Tetrahydrobiopterin. Tetrahydrobiopterin + NADP+ <=> 7,8-Dihydrobiopterin + NADPH + H+ (R11765, EC 1.5.1.3). Catalysed by dihydrofolate reductase: 103144396, dhfr.
  Sepiapterin => 7,8-Dihydrobiopterin. 7,8-Dihydrobiopterin + NADP+ <=> Sepiapterin + NADPH + H+ (R02975, EC 1.1.1.153, 1.1.1.184). Catalysed by sepiapterin reductase: spra; carbonyl reductase 1: 103151904, 103151905.
  6-Pyruvoyltetrahydropterin => 6-(1'-Hydroxy-2'-oxopropyl)-tetrahydropterin. 6-(1'-Hydroxy-2'-oxopropyl)-tetrahydropterin + NADP+ <=> 6-Pyruvoyltetrahydropterin + NADPH + H+ (R11763, EC 1.1.1.153). Catalysed by sepiapterin reductase: spra.
  6-(1'-Hydroxy-2'-oxopropyl)-tetrahydropterin => Tetrahydrobiopterin. Tetrahydrobiopterin + NADP+ <=> 6-(1'-Hydroxy-2'-oxopropyl)-tetrahydropterin + NADPH + H+ (R11764, EC 1.1.1.21). Catalysed by aldehyde reductase: 103129496.
  Molybdoenzyme molybdenum cofactor => Thio-molybdenum cofactor. Molybdoenzyme molybdenum cofactor + L-Cysteine + Reduced acceptor + H+ <=> Thio-molybdenum cofactor + L-Alanine + H2O + Acceptor (R11583, EC 2.8.1.9). Catalysed by molybdenum cofactor sulfurtransferase: mocos (103130016).
  THF-polyglutamate <=> THF-polyglutamate. ATP + THF-polyglutamate(n) + L-Glutamate <=> ADP + Orthophosphate + THF-polyglutamate(n+1) (R04241, EC 6.3.2.17). Catalysed by folylpolyglutamate synthase: fpgs.
  THF-polyglutamate => Tetrahydrofolate. THF-polyglutamate + (n-1) H2O <=> Tetrahydrofolate + (n-1) L-Glutamate (R04242, EC 3.4.19.9). Catalysed by gamma-glutamyl hydrolase: ggh (103140516), gghl (103141766), 103143243.

[Compounds on the reference map, across all species]
GTP; Tetrahydrofolate; 5-Phospho-alpha-D-ribose 1-diphosphate; 4-Hydroxybenzoate; Chorismate; Glycolaldehyde; Dihydrobiopterin; Tetrahydrobiopterin; Dihydrofolate; Folate; 4-Aminobenzoate; Sepiapterin; Dihydropteroate; 5,6,7,8-Tetrahydromethanopterin; 6-(Hydroxymethyl)-7,8-dihydropterin; 2,5-Diamino-6-(5-phospho-D-ribosylamino)pyrimidin-4(3H)-one; Pyrimidodiazepine; 7,8-Dihydrobiopterin; THF-polyglutamate; 6-Pyruvoyltetrahydropterin; 6-Lactoyl-5,6,7,8-tetrahydropterin; 6-Hydroxymethyl-7,8-dihydropterin diphosphate; 7,8-Dihydroneopterin; 7,8-Dihydroneopterin 3'-triphosphate; Formamidopyrimidine nucleoside triphosphate; 2,5-Diaminopyrimidine nucleoside triphosphate; Molybdopterin; Dihydroneopterin phosphate; Neopterin; 7,8-Dihydromethanopterin; 2,5-Diamino-6-(5'-triphosphoryl-3',4'-trihydroxy-2'-oxopentyl)-amino-4-oxopyrimidine; Biopterin; THF-L-glutamate; 4-Amino-4-deoxychorismate; 4a-Hydroxytetrahydrobiopterin; 7-Cyano-7-carbaguanine; 7-Aminomethyl-7-carbaguanine; Molybdoenzyme molybdenum cofactor; Precursor Z; Tetrahydrosarcinapterin; Adenylated molybdopterin; Guanylyl molybdenum cofactor; 6-Carboxy-5,6,7,8-tetrahydropterin; 7-Carboxy-7-carbaguanine; L-threo-Tetrahydrobiopterin; 4-(beta-D-Ribofuranosyl)aniline 5'-phosphate; N-[(7,8-Dihydropterin-6-yl)methyl]-4-(beta-D-ribofuranosyl)aniline 5'-phosphate; 7,8-Dihydroneopterin 2'-phosphate; 7,8-Dihydroneopterin 2',3'-cyclic phosphate; 5,6,7,8-Tetrahydromonapterin; 7,8-Dihydromonapterin; 7,8-Dihydroxanthopterin; 7,8-Dihydromonapterin 3'-triphosphate; 4-(beta-D-Ribofuranosyl)phenol 5'-phosphate; (8S)-3',8-Cyclo-7,8-dihydroguanosine 5'-triphosphate; Cytidylyl molybdenum cofactor; Thio-molybdenum cofactor; 6-(1'-Hydroxy-2'-oxopropyl)-tetrahydropterin

[Modules complete in this genome]
  Tetrahydrobiopterin biosynthesis, GTP => BH4 (M00842)
  Molybdenum cofactor biosynthesis, GTP => molybdenum cofactor (M00880)

[Related pathways]
  Purine metabolism; Phenylalanine, tyrosine and tryptophan biosynthesis; One carbon pool by folate
